Organism: Populus trichocarpa
Source: MapMan bin assignment (PLAZA 5.0)

Genes assigned to this bin (2):
- Potri.005G125300
- LOC7473156 (uncharacterized LOC7473156)

MapMan bin: RNA processing > pre-mRNA splicing > U2-type-intron-specific major spliceosome > U2 small nuclear ribonucleoprotein particle (snRNP) > splicing factor 3B complex > component SF3B4
Identifier: 16.2.1.2.4.4
Parent bin: RNA processing > pre-mRNA splicing > U2-type-intron-specific major spliceosome > U2 small nuclear ribonucleoprotein particle (snRNP) > splicing factor 3B complex
